Amino acid metabolism > biosynthesis > glutamate family > histidine > ATP phosphoribosyl transferase
Helianthus annuus, MapMan bin assignment (PLAZA 5.0)

Identifier: 4.1.1.2.2
Parent bin: Amino acid metabolism > biosynthesis > glutamate family > histidine

Genes assigned to this bin (2):
- HanXRQChr07g0187481
- HanXRQChr03g0065191
